One subsystem of EMBL GEMs Kocuria kristinae NBRC 15354, a genome-scale metabolic model of Kocuria kristinae NBRC 15354: 3 reactions and 5 genes.
The model file names no subsystems; reactions are grouped by the subsystem or pathway that their identifiers have in BiGG, VMH, KEGG or MetaCyc, so a group may be only a fragment of its pathway.

- ATP + Bicarbonate + Pyruvate → ADP + H+ + Oxaloacetate + Phosphate in the cytosol. Pyruvate carboxylase (EC 6.4.1.1), encoded by WP_058731081.1 or WP_061225477.1.
- NAD+ + Dihydrolipoamide → H+ + NADH + Lipoamide in the cytosol. Pyruvate dehydrogenase (dihydrolipoamide dehydrogenase) reversible (EC 1.8.1.4), encoded by lpdA [WP_058730681_1] or (WP_058750825.1 and WP_061225262.1).
- 2-Oxoglutarate + H+ + Lipoamide ⇌ CO2 + S Succinyldihydrolipoamide in the cytosol. Oxoglutarate dehydrogenase (lipoamide) (EC 1.2.4.2), no gene assigned.

Subsystem: TCA cycle